A KEGG organism pathway
Organism: Mycolicibacterium aubagnense (Prokaryotes > Bacteria > Actinomycetota > Mycolicibacterium)
The steps and any description are KEGG's general ones. This genome's genes are matched to them by orthology.

[Reaction sequence 1]
Step 1: Cob(II)yrinate a,c diamide => Adenosyl cobyrinate a,c diamide. 2 ATP + 2 Cob(II)yrinate a,c diamide + [Reduced NADPH---hemoprotein reductase] <=> 2 Triphosphate + 2 Adenosyl cobyrinate a,c diamide + [Oxidized NADPH---hemoprotein reductase] (R12184, EC 2.5.1.17). Catalysed by cob(I)alamin adenosyltransferase: MAUB_46280; cob(I)alamin adenosyltransferase: MAUB_55550.
Step 2: Adenosyl cobyrinate a,c diamide => Adenosyl cobyrinate hexaamide. Adenosyl cobyrinate a,c diamide + 4 L-Glutamine + 4 ATP + 4 H2O <=> Adenosyl cobyrinate hexaamide + 4 L-Glutamate + 4 Orthophosphate + 4 ADP (R05225, EC 6.3.5.10). Catalysed by adenosylcobyric acid synthase: cobQ (MAUB_55450).
Step 3: Adenosyl cobyrinate hexaamide => Adenosyl cobinamide. ATP + Adenosyl cobyrinate hexaamide + (R)-1-Aminopropan-2-ol <=> ADP + Orthophosphate + Adenosyl cobinamide (R07302, EC 6.3.1.10). Catalysed by adenosylcobinamide-phosphate synthase: cobD (MAUB_50960).
Step 4: Adenosyl cobinamide => Adenosyl cobinamide phosphate. Adenosyl cobinamide + ATP <=> Adenosyl cobinamide phosphate + ADP (R05221, EC 2.7.1.156). Catalysed by adenosylcobinamide kinase / adenosylcobinamide-phosphate guanylyltransferase: cobU (MAUB_51580). Alternatively: Adenosyl cobinamide + GTP <=> Adenosyl cobinamide phosphate + GDP (R06558, EC 2.7.1.156). Catalysed by adenosylcobinamide kinase / adenosylcobinamide-phosphate guanylyltransferase: cobU.
  Alternative to steps 3-4: Adenosyl cobyrinate hexaamide => Adenosyl cobinamide phosphate. Adenosyl cobyrinate hexaamide + D-1-Aminopropan-2-ol O-phosphate + ATP <=> Adenosyl cobinamide phosphate + ADP + Orthophosphate (R06529, EC 6.3.1.10). Catalysed by adenosylcobinamide-phosphate synthase: cobD.
Step 5: Adenosyl cobinamide phosphate => Adenosine-GDP-cobinamide. Adenosyl cobinamide phosphate + GTP <=> Adenosine-GDP-cobinamide + Diphosphate (R05222, EC 2.7.7.62). Catalysed by adenosylcobinamide kinase / adenosylcobinamide-phosphate guanylyltransferase: cobU.
Step 6: New starting compound: Dimethylbenzimidazole => N1-(5-Phospho-alpha-D-ribosyl)-5,6-dimethylbenzimidazole. Nicotinate D-ribonucleotide + Dimethylbenzimidazole <=> Nicotinate + N1-(5-Phospho-alpha-D-ribosyl)-5,6-dimethylbenzimidazole + H+ (R04148, EC 2.4.2.21). Catalysed by nicotinate-nucleotide--dimethylbenzimidazole phosphoribosyltransferase: cobT (MAUB_51570).
Step 7: N1-(5-Phospho-alpha-D-ribosyl)-5,6-dimethylbenzimidazole => alpha-Ribazole. N1-(5-Phospho-alpha-D-ribosyl)-5,6-dimethylbenzimidazole + H2O <=> alpha-Ribazole + Orthophosphate (R04594, EC 3.1.3.73). Catalysed by ribonuclease H / adenosylcobalamin/alpha-ribazole phosphatase: MAUB_51040.
Step 8: Adenosine-GDP-cobinamide + alpha-Ribazole => Cobamide coenzyme. Cobamide coenzyme + GMP <=> Adenosine-GDP-cobinamide + alpha-Ribazole (R05223, EC 2.7.8.26). Catalysed by adenosylcobinamide-GDP ribazoletransferase: cobS (MAUB_51560).

[Reaction sequence 2]
Step 1: L-Glutamyl-tRNA(Glu) => (S)-4-Amino-5-oxopentanoate. L-Glutamyl-tRNA(Glu) + NADPH + H+ <=> (S)-4-Amino-5-oxopentanoate + tRNA(Glu) + NADP+ (R04109, EC 1.2.1.70). Catalysed by glutamyl-tRNA reductase: hemA (MAUB_23960).
Step 2: (S)-4-Amino-5-oxopentanoate => 5-Aminolevulinate. 5-Aminolevulinate <=> (S)-4-Amino-5-oxopentanoate (R02272, EC 5.4.3.8). Catalysed by glutamate-1-semialdehyde 2,1-aminomutase: hemL (MAUB_23700).
Step 3: 5-Aminolevulinate => Porphobilinogen. 2 5-Aminolevulinate <=> Porphobilinogen + 2 H2O (R00036, EC 4.2.1.24). Catalysed by porphobilinogen synthase: hemB (MAUB_23930).
Step 4: Porphobilinogen => Hydroxymethylbilane. 4 Porphobilinogen + H2O <=> Hydroxymethylbilane + 4 Ammonia (R00084, EC 2.5.1.61). Catalysed by hydroxymethylbilane synthase: hemC (MAUB_23950).
Step 5: Hydroxymethylbilane => Uroporphyrinogen III. Hydroxymethylbilane <=> Uroporphyrinogen III + H2O (R03165, EC 4.2.1.75). Catalysed by uroporphyrinogen-III synthase: MAUB_37160; uroporphyrinogen III methyltransferase / synthase: hemD (MAUB_23940).
Step 6: Uroporphyrinogen III => Coproporphyrinogen III. Uroporphyrinogen III <=> Coproporphyrinogen III + 4 CO2 (R03197, EC 4.1.1.37). Catalysed by uroporphyrinogen decarboxylase: hemE (MAUB_57000).
Step 7: Coproporphyrinogen III => Coproporphyrin III. Coproporphyrinogen III + 3 Oxygen <=> Coproporphyrin III + 3 Hydrogen peroxide (R04178, EC 1.3.3.15). Catalysed by protoporphyrinogen/coproporphyrinogen III oxidase: hemG (MAUB_57010).
Step 8: Coproporphyrin III => Fe-coproporphyrin III. Fe-coproporphyrin III + 2 H+ <=> Coproporphyrin III + Fe2+ (R11329, EC 4.99.1.9). Catalysed by protoporphyrin/coproporphyrin ferrochelatase: hemH (MAUB_03730).
Step 9: Fe-coproporphyrin III => Heme. Fe-coproporphyrin III + 2 Hydrogen peroxide <=> Heme + 2 CO2 + 4 H2O (R11522, EC 1.3.98.5). Catalysed by hydrogen peroxide-dependent heme synthase: MAUB_57020.

[Reaction sequence 3]
Step 1: L-Glutamyl-tRNA(Glu) => (S)-4-Amino-5-oxopentanoate. Reaction R04109 (hemA), as in step 1 of reaction sequence 2.
Step 2: (S)-4-Amino-5-oxopentanoate => 5-Aminolevulinate. Reaction R02272 (hemL), as in step 2 of reaction sequence 2.
Step 3: 5-Aminolevulinate => Porphobilinogen. Reaction R00036 (hemB), as in step 3 of reaction sequence 2.
Step 4: Porphobilinogen => Hydroxymethylbilane. Reaction R00084 (hemC), as in step 4 of reaction sequence 2.
Step 5: Hydroxymethylbilane => Uroporphyrinogen III. Reaction R03165 (MAUB_37160, hemD), as in step 5 of reaction sequence 2.
Step 6: Uroporphyrinogen III => Precorrin 2. 2 S-Adenosyl-L-methionine + Uroporphyrinogen III <=> 2 S-Adenosyl-L-homocysteine + Precorrin 2 (R03194, EC 2.1.1.107). Catalysed by uroporphyrin-III C-methyltransferase / precorrin-2 dehydrogenase / sirohydrochlorin ferrochelatase: cobA (MAUB_55570); uroporphyrinogen III methyltransferase / synthase: hemD.
Step 7: Precorrin 2 => Sirohydrochlorin. Precorrin 2 + NAD+ <=> Sirohydrochlorin + NADH + H+ (R03947, EC 1.3.1.76). Catalysed by uroporphyrin-III C-methyltransferase / precorrin-2 dehydrogenase / sirohydrochlorin ferrochelatase: cobA.
Step 8: Sirohydrochlorin => Siroheme. Siroheme + 2 H+ <=> Fe2+ + Sirohydrochlorin (R02864, EC 4.99.1.4). Catalysed by uroporphyrin-III C-methyltransferase / precorrin-2 dehydrogenase / sirohydrochlorin ferrochelatase: cobA.

[Reaction sequence 4]
Step 1: Uroporphyrinogen III => Precorrin 2. Reaction R03194 (cobA, hemD), as in step 6 of reaction sequence 3.
Step 2: Precorrin 2 => Precorrin 3A. S-Adenosyl-L-methionine + Precorrin 2 <=> S-Adenosyl-L-homocysteine + Precorrin 3A + H+ (R03948, EC 2.1.1.130). Catalysed by precorrin-2 C20-methyltransferase / precorrin-3B C17-methyltransferase: MAUB_11120.
Step 3: Precorrin 3A => Precorrin 3B. Precorrin 3A + Oxygen + NADH + H+ <=> Precorrin 3B + NAD+ + H2O (R05217, EC 1.14.13.83). Catalysed by precorrin-3B synthase: cobG (MAUB_11100).
Step 4: Precorrin 3B => Precorrin 4. S-Adenosyl-L-methionine + Precorrin 3B <=> S-Adenosyl-L-homocysteine + Precorrin 4 (R05180, EC 2.1.1.131). Catalysed by precorrin-2 C20-methyltransferase / precorrin-3B C17-methyltransferase: MAUB_11120.
Step 5: Precorrin 4 => Precorrin 5. S-Adenosyl-L-methionine + Precorrin 4 <=> S-Adenosyl-L-homocysteine + Precorrin 5 (R05181, EC 2.1.1.133). Catalysed by precorrin-4/cobalt-precorrin-4 C11-methyltransferase: cobM (MAUB_11140).
Step 6: Precorrin 5 => Precorrin 6X. Precorrin 6X + Acetate + S-Adenosyl-L-homocysteine <=> Precorrin 5 + S-Adenosyl-L-methionine + H2O (R05219, EC 2.1.1.152). Catalysed by precorrin-6A synthase: cobF (MAUB_41320).
Step 7: Precorrin 6X => Precorrin 6Y. Precorrin 6Y + NADP+ <=> Precorrin 6X + NADPH + H+ (R05150, EC 1.3.1.54). Catalysed by precorrin-6A/cobalt-precorrin-6A reductase: cobK (MAUB_11130).
Step 8: Precorrin 6Y => Precorrin 8X. 2 S-Adenosyl-L-methionine + Precorrin 6Y <=> 2 S-Adenosyl-L-homocysteine + Precorrin 8X + CO2 (R05149, EC 2.1.1.132). Catalysed by precorrin-6B C5,15-methyltransferase / cobalt-precorrin-6B C5,C15-methyltransferase: cobL (MAUB_11150).
Step 9: Precorrin 8X <=> Hydrogenobyrinate (R05177, EC 5.4.99.61). Catalysed by precorrin-8X/cobalt-precorrin-8 methylmutase: cobH (MAUB_11110).
Step 10: Hydrogenobyrinate => Hydrogenobyrinate a,c diamide. Hydrogenobyrinate + 2 L-Glutamine + 2 ATP + 2 H2O <=> Hydrogenobyrinate a,c diamide + 2 Orthophosphate + 2 L-Glutamate + 2 ADP (R05224, EC 6.3.5.9). Catalysed by cobyrinic acid a,c-diamide synthase: cobB_2 (MAUB_55560).
Step 11: Hydrogenobyrinate a,c diamide => Cob(II)yrinate a,c diamide. Hydrogenobyrinate a,c diamide + Cobalt ion + ATP + H2O <=> Cob(II)yrinate a,c diamide + Orthophosphate + ADP + H+ (R05227, EC 6.6.1.2). Catalysed by cobaltochelatase CobN: cobN (MAUB_11080).

[Reaction sequence 5 (genes listed for only part of it)]
Step 1: L-Glutamate => L-Glutamyl-tRNA(Glu). tRNA(Glu) + L-Glutamate + ATP <=> L-Glutamyl-tRNA(Glu) + Diphosphate + AMP (R05578, EC 6.1.1.17). Catalysed by glutamyl-tRNA synthetase: gltX_1 (MAUB_29230), gltX_2 (MAUB_54000).
Step 2: L-Glutamyl-tRNA(Glu) => (S)-4-Amino-5-oxopentanoate. Reaction R04109 (hemA), as in step 1 of reaction sequence 2.
Step 3: (S)-4-Amino-5-oxopentanoate => 5-Aminolevulinate. Reaction R02272 (hemL), as in step 2 of reaction sequence 2.
Step 4: 5-Aminolevulinate => Porphobilinogen. Reaction R00036 (hemB), as in step 3 of reaction sequence 2.
Step 5: Porphobilinogen => Hydroxymethylbilane. Reaction R00084 (hemC), as in step 4 of reaction sequence 2.
Step 6: Hydroxymethylbilane => Uroporphyrinogen III. Reaction R03165 (MAUB_37160, hemD), as in step 5 of reaction sequence 2.
Step 7: Uroporphyrinogen III => Coproporphyrinogen III. Reaction R03197 (hemE), as in step 6 of reaction sequence 2.
Step 8: Coproporphyrinogen III => Protoporphyrinogen IX. Reaction R03220 or R06895. No gene is listed for this step.
Step 9: Protoporphyrinogen IX => Protoporphyrin. Protoporphyrinogen IX + 3 Oxygen <=> Protoporphyrin + 3 Hydrogen peroxide (R03222, EC 1.3.3.4). Catalysed by protoporphyrinogen/coproporphyrinogen III oxidase: hemG. Alternatively: Protoporphyrinogen IX + 3 Quinone <=> Protoporphyrin + 3 Hydroquinone (R09489, EC 1.3.5.3). Catalysed by menaquinone-dependent protoporphyrinogen oxidase: MAUB_05600.
Step 10: Protoporphyrin => Heme. Protoporphyrin + Fe2+ <=> Heme + 2 H+ (R00310, EC 4.98.1.1). Catalysed by protoporphyrin/coproporphyrin ferrochelatase: hemH.

[Further reactions]
  Cobalt-sirohydrochlorin => Cobalt-factor III. Cobalt-sirohydrochlorin + S-Adenosyl-L-methionine <=> Cobalt-factor III + S-Adenosyl-L-homocysteine (R05808, EC 2.1.1.151). Catalysed by precorrin-2 C20-methyltransferase / precorrin-3B C17-methyltransferase: MAUB_11120.
  Cobalt-precorrin 4 => Cobalt-precorrin 5A. Cobalt-precorrin 4 + S-Adenosyl-L-methionine <=> Cobalt-precorrin 5A + S-Adenosyl-L-homocysteine (R05810, EC 2.1.1.271). Catalysed by precorrin-4/cobalt-precorrin-4 C11-methyltransferase: cobM.
  Cobalt-precorrin 6 => Cobalt-dihydro-precorrin 6. Cobalt-precorrin 6 + NADH + H+ <=> Cobalt-dihydro-precorrin 6 + NAD+ (R05812, EC 1.3.1.106). Catalysed by precorrin-6A/cobalt-precorrin-6A reductase: cobK.
  Cobalt-dihydro-precorrin 6 => Cobalt-precorrin 7. Cobalt-dihydro-precorrin 6 + S-Adenosyl-L-methionine <=> Cobalt-precorrin 7 + S-Adenosyl-L-homocysteine + CO2 (R07774, EC 2.1.1.196). Catalysed by precorrin-6B C5,15-methyltransferase / cobalt-precorrin-6B C5,C15-methyltransferase: cobL.
  Cobalt-precorrin 7 => Cobalt-precorrin 8. Cobalt-precorrin 7 + S-Adenosyl-L-methionine <=> Cobalt-precorrin 8 + S-Adenosyl-L-homocysteine (R07775, EC 2.1.1.289). Catalysed by precorrin-6B C5,15-methyltransferase / cobalt-precorrin-6B C5,C15-methyltransferase: cobL.
  Cobalt-precorrin 8 <=> Cobyrinate (R05814, EC 5.4.99.60). Catalysed by precorrin-8X/cobalt-precorrin-8 methylmutase: cobH.
  Cobyrinate => Cob(II)yrinate a,c diamide. Cobyrinate + 2 L-Glutamine + 2 ATP + 2 H2O <=> Cob(II)yrinate a,c diamide + 2 L-Glutamate + 2 ADP + 2 Orthophosphate (R05815, EC 6.3.5.11). Catalysed by cobyrinic acid a,c-diamide synthase: cobB_2.
  Cob(I)yrinate a,c diamide => Adenosyl cobyrinate a,c diamide. Cob(I)yrinate a,c diamide + ATP <=> Adenosyl cobyrinate a,c diamide + Triphosphate (R05220, EC 2.5.1.17). Catalysed by cob(I)alamin adenosyltransferase: MAUB_46280; cob(I)alamin adenosyltransferase: MAUB_55550.
  Uroporphyrinogen I => Coproporphyrinogen I. Uroporphyrinogen I <=> Coproporphyrinogen I + 4 CO2 (R04972, EC 4.1.1.37). Catalysed by uroporphyrinogen decarboxylase: hemE.
  Protoporphyrin => Magnesium protoporphyrin. ATP + Protoporphyrin + Magnesium cation + H2O <=> ADP + Orthophosphate + Magnesium protoporphyrin + 2 H+ (R03877, EC 6.6.1.1). Catalysed by magnesium chelatase subunit D: MAUB_55540; magnesium chelatase subunit I: MAUB_41630.
  Fe2+ => Fe3+. Oxygen + 4 Fe2+ + 4 H+ <=> 4 Fe3+ + 2 H2O (R00078, EC 1.16.3.1). Catalysed by bacterioferritin: bfr (MAUB_06840); bacterioferritin B: bfrB (MAUB_30450); multicopper oxidase: mmcO (MAUB_11330), MAUB_62920.
  Biliverdin => Bilirubin. Bilirubin + Oxidised coenzyme F420-(gamma-Glu)n <=> Biliverdin + Reduced coenzyme F420-(gamma-Glu)n (R12481, EC 1.3.98.-). Catalysed by F420H(2)-dependent biliverdin reductase: MAUB_11170.
  Heme => Heme O. Heme + H2O + trans,trans-Farnesyl diphosphate <=> Heme O + Diphosphate (R07411, EC 2.5.1.141). Catalysed by heme o synthase: ctaB (MAUB_03280).
  Heme O => Heme A. Heme O + H2O + 2 Acceptor <=> Heme A + 2 Reduced acceptor (R07412, EC 1.17.99.9). Catalysed by heme a synthase: MAUB_03410.
  Heme => Biliverdin-IX-delta + Fe2+. Heme + 3 Reduced acceptor + 3 Oxygen <=> Biliverdin-IX-delta + CO + Fe2+ + 3 Acceptor + 3 H2O (R11816, EC 1.14.99.58). Catalysed by heme oxygenase (biliverdin-IX-beta and delta-forming): MAUB_31470.
  Heme => Biliverdin-IX-beta + Fe2+. Heme + 3 Reduced acceptor + 3 Oxygen <=> Biliverdin-IX-beta + CO + Fe2+ + 3 Acceptor + 3 H2O (R11817, EC 1.14.99.58). Catalysed by heme oxygenase (biliverdin-IX-beta and delta-forming): MAUB_31470.
  Cob(I)alamin => Cobamide coenzyme. ATP + Cob(I)alamin <=> Triphosphate + Cobamide coenzyme (R01492, EC 2.5.1.17). Catalysed by cob(I)alamin adenosyltransferase: MAUB_46280; cob(I)alamin adenosyltransferase: MAUB_55550.
  Cobinamide => Adenosyl cobinamide. ATP + Cobinamide <=> Triphosphate + Adenosyl cobinamide (R07268, EC 2.5.1.17). Catalysed by cob(I)alamin adenosyltransferase: MAUB_46280; cob(I)alamin adenosyltransferase: MAUB_55550.

[Compounds on the reference map, across all species]
L-Glutamate; Heme; Glycine; L-Threonine; Cobamide coenzyme; 5-Aminolevulinate; Bilirubin; Biliverdin; Cytochrome c; Cob(II)alamin; Siroheme; Cob(I)alamin; Porphobilinogen; Aquacob(III)alamin; Hydroxymethylbilane; Uroporphyrinogen III; Protoporphyrinogen IX; Hemoglobin; Chlorophyllide; Protoporphyrin; Precorrin 2; Uroporphyrin III; 4,5-Dioxopentanoate; Cyanocobalamin; Protochlorophyllide; L-Glutamyl-tRNA(Glu); Transferrin[Fe(II)]2; Dimethylbenzimidazole; Transferrin[Fe(III)]2; (R)-1-Aminopropan-2-ol; Coproporphyrinogen III; Aminoimidazole ribotide; Magnesium protoporphyrin; (S)-4-Amino-5-oxopentanoate; D-1-Aminopropan-2-ol O-phosphate; Magnesium protoporphyrin monomethyl ester; N1-(5-Phospho-alpha-D-ribosyl)-5,6-dimethylbenzimidazole; Chlorophyll a; Chlorophyll b; Uroporphyrinogen I; Uroporphyrin I; Coproporphyrinogen I; Coproporphyrin I; Coproporphyrin III; Precorrin 3A; Cobyrinate; Cobinamide; alpha-Ribazole; Coenzyme F430; Sirohydrochlorin; Apoferritin; Apotransferrin; Oxyhemoglobin; Myoglobin; Cytochrome a; Catalase; Peroxidase; (3Z)-Phycocyanobilin; Bilirubin beta-diglucuronide; L-Urobilinogen; I-Urobilinogen; D-Urobilinogen; L-Urobilin; Urobilin; D-Urobilin; Pheophytin a; Bacteriopheophytin; (3Z)-Phycoerythrobilin; (3Z)-Phytochromobilin; Precorrin 6Y; Precorrin 6X; Hydrogenobyrinate; Precorrin 3B; Precorrin 4; Precorrin 8X; Precorrin 5; Hydrogenobyrinate a,c diamide; Cob(II)yrinate a,c diamide; Cob(I)yrinate a,c diamide; Adenosyl cobyrinate a,c diamide; Adenosyl cobyrinate hexaamide; Adenosyl cobinamide; Adenosyl cobinamide phosphate; Adenosine-GDP-cobinamide; Bacteriochlorophyll a; Bacteriochlorophyll b; Cobalt-sirohydrochlorin; Cobalt-precorrin 4; Cobalt-precorrin 6; Cobalt-dihydro-precorrin 6; Cobalt-precorrin 8; 15,16-Dihydrobiliverdin; 13(1)-Hydroxy-magnesium-protoporphyrin IX 13-monomethyl ester; 13(1)-Oxo-magnesium-protoporphyrin IX 13-monomethyl ester; Divinylprotochlorophyllide; Divinyl chlorophyllide a; Divinylchlorophyll a; Zn-Bacteriochlorophyll a; L-Threonine O-3-phosphate; Fe2+; Fe3+; Heme A; Heme O; Cobalt-precorrin 5A; Cobalt-precorrin 5B; Cobalt-precorrin 7; 7(1)-Hydroxychlorophyllide a; Chlorophyllide b; Cobalt-factor III; Pheophorbide a; Red chlorophyll catabolite; Pyropheophorbide a; Primary fluorescent chlorophyll catabolite; 7(1)-Hydroxychlorophyll a; 3-Vinylbacteriochlorophyllide a; 3-Hydroxyethylbacteriochlorophyllide a; 3-Hydroxyethylchlorophyllide a; Bacteriochlorophyllide a; Bacteriochlorophyllide b; 8-Ethyl-12-methyl-3-vinylbacteriochlorophyllide d; Bacteriochlorophyllide d; Bacteriochlorophyllide c; Bacteriochlorophyll d; Bacteriochlorophyll c; Ferritin; 5-Oxo-delta-bilirubin; Geranylgeranyl bacteriochlorophyllide a; Fe-coproporphyrin III; 8,12-Diethyl-3-vinylbacteriochlorophyllide d; 12-Ethyl-8-propyl-3-vinylbacteriochlorophyllide d; 12-Ethyl-8-isobutyl-3-vinylbacteriochlorophyllide d; 8-Ethyl-12-methylbacteriochlorophyllide d; 8,12-Diethylbacteriochlorophyllide d; 12-Ethyl-8-propylbacteriochlorophyllide d; 12-Ethyl-8-isobutylbacteriochlorophyllide d; Geranylgeranyl bacteriochlorophyllide b; Nickel-sirohydrochlorin; Nickel-sirohydrochlorin a,c-diamide; 15,17(3)-Seco-F430-17(3)-acid; Bacteriochlorophyllide e; Biliverdin-IX-delta; Biliverdin-IX-beta; 5-Hydroxybenzimidazole; 12,18-Didecarboxysiroheme; Dihydro-heme d1; Heme d1; 5-Methoxybenzimidazole; 5-Methoxy-6-methylbenzimidazole

This pathway is Porphyrin metabolism - Mycolicibacterium aubagnense.
KEGG pathway maub00860
Class: Metabolism > Metabolism of cofactors and vitamins

Porphyrins are a group of chemical compounds with the backbone ring structure consisting of four linked pyrrole units. Metal complexes of porphyrins, as well as those of corrinoids with the one-carbon shorter ring structure, play important biological roles. They include iron-containing heme, magnesium-containing chlorophyll, nickel-containing coenzyme F430 and cobalt-containing cobamide (such as vitamin B12 coenzyme) as shown in this map.

[Modules complete in this genome]
  Cobalamin biosynthesis, cobyrinate a,c-diamide => cobalamin (M00122)
  Siroheme biosynthesis, glutamyl-tRNA => siroheme (M00846)
  Heme biosynthesis, bacteria, glutamyl-tRNA => coproporphyrin III => heme (M00926)

[Related pathways]
  Purine metabolism; Alanine, aspartate and glutamate metabolism; Glycine, serine and threonine metabolism; Riboflavin metabolism
